Reactions with no subsystem in Campylobacter corcagiensis CIT 045
Subsystem of EMBL GEMs Campylobacter corcagiensis CIT 045, a genome-scale metabolic model of Campylobacter corcagiensis CIT 045. It holds 6 reactions and 2 genes.

reaction | equation | compartment | EC | gene rule | PMID
Arsenate reductase (thioredoxin) | Arsenate + Reduced thioredoxin => Arsenite + H2O + Oxidized thioredoxin | cytosol | 1.20.4.4 | - | -
3-ketoacyl-CoA thiolase | 3-Oxododecanoyl-CoA + CoA => Acetyl-CoA + Decanoyl-CoA (n-C10:0CoA) | cytosol | 2.3.1.9 | - | -
Pyruvate synthase | CoA + Pyruvate + Ferredoxin (oxidized form 4:2) <=> Acetyl-CoA + CO2 + H+ + Ferredoxin (reduced form 4:2) | cytosol | - | WP_025802815.1 | -
KDOCT | CTP + 3-Deoxy-D-manno-2-octulosonate => CMP-3-deoxy-D-manno-octulosonate + Diphosphate | cytosol | 2.7.7.38 | WP_025803326.1 | -
SCYSSL | 2 Reduced glutathione + S-Sulfo-L-cysteine <=> L-Cysteine + Oxidized glutathione + H+ + Sulfite | cytosol | - | - | -
Biomass reaction | 0.000215957 10-Formyltetrahydrofolate + 0.497466 L-Alanine + 0.000215957 S-Adenosyl-L-methionine + 0.286451 L-Arginine + 0.233442 L-Asparagine + 0.233442 L-Aspartate + 52.4155 ATP + 0.00504062 Calcium + 0.00504062 Chloride + 0.000557809 CoA + 9.68419e-05 Co2+ + 0.129292 CTP + 0.000686609 Cu2+ + 0.0886878 L-Cysteine + 0.0253397 DATP + 0.0261638 DCTP + 0.0261638 DGTP + 0.0253397 DTTP + 0.000215957 FAD + 0.00650293 Fe2+ + 0.00756142 Fe3+ + 0.254849 L-Glutamine + 0.254849 L-Glutamate + 0.59329 Glycine + 0.208303 GTP + 47.0666 H2O + 0.0917461 L-Histidine + 0.281354 L-Isoleucine + 0.189029 Potassium + 0.436303 L-Leucine + 0.332324 L-Lysine + 0.148832 L-Methionine + 0.00840103 Magnesium + 0.000215957 5,10-Methylenetetrahydrofolate + 0.000669178 Mn2+ + 9.68419e-05 Menaquinol 8 + 0.00177318 NAD+ + 0.000432883 NADP+ + 0.179414 L-Phenylalanine + 0.214074 L-Proline + 0.000215957 Pyridoxal 5'-phosphate + 0.000215957 Riboflavin + 0.208977 L-Serine + 0.004201 Sulfate + 0.000215957 5,6,7,8-Tetrahydrofolate + 0.000215957 Thiamine diphosphate + 0.245675 L-Threonine + 0.0550478 L-Tryptophan + 0.133541 L-Tyrosine + 0.0968419 Undecaprenyl-diphospho-N-acetylmuramoyl-(N-acetylglucosamine)-L-ala-D-glu-meso-2,6-diaminopimeloyl-D-ala-D-ala + 0.139553 UTP + 0.409798 L-Valine + 0.000330231 Zinc => 52.2462 ADP + 52.2462 H+ + 52.242 Phosphate + 0.749462 Diphosphate | cytosol | - | - | -

Genes: WP_025803326.1, WP_025802815.1